Cell wall polysaccharide biosynthesis in Nocardia cyriacigeorgica GUH-2

Class: Cell wall biogenesis. Proteins placed by automatic annotation (unreviewed entries).

Other members. Genes: NOCYR_0153 (H6R7H6)
